Organism: Arachis ipaensis
Source: PlantRegMap
Method: promoter scan with the factor's binding motif, no further support

Genes with the motif in their promoter (433):
Araip.0301B, Araip.03EGE, Araip.03SFR, Araip.04TGY, Araip.06YPZ, Araip.07SE9, Araip.08FP4, Araip.08H2V, Araip.090I5, Araip.0D4EB, Araip.0F7E3, Araip.0QE02, Araip.0UQ5V, Araip.0YD5V, Araip.119W8, Araip.12K6H, Araip.13K29, Araip.142SX, Araip.14416, Araip.1D7HQ, Araip.1IA8L, Araip.1RB5V, Araip.1T581, Araip.1Z8CN, Araip.22R28,
Araip.24R15, Araip.24T6U, Araip.24TNQ, Araip.254H4, Araip.25PGS, Araip.26AUX, Araip.28KZQ, Araip.2955M, Araip.2UZ36, Araip.2Z76U, Araip.307ME, Araip.313P6, Araip.361WM, Araip.36XSB, Araip.37KVD, Araip.3BP83, Araip.3C6Y2, Araip.3F9DH, Araip.3FK0B, Araip.3JL2M, Araip.3M36F, Araip.3S81E, Araip.3W21Y, Araip.4022C, Araip.406J3,
Araip.40FIW, Araip.43S1A, Araip.456FU, Araip.47EM1, Araip.47T77, Araip.48ER9, Araip.4A18K, Araip.4N5P5, Araip.4RS4D, Araip.4U9WI, Araip.4WK7Z, Araip.504QE, Araip.50B92, Araip.51DXI, Araip.52J1B, Araip.54C4F, Araip.55044, Araip.55G54, Araip.58SHK, Araip.5A2BY, Araip.5AH4G, Araip.5E5YT, Araip.5K8JY, Araip.5LB7H, Araip.5RQ6Z,
Araip.5VX8G, Araip.5W8ET, Araip.5WM90, Araip.5YX35, Araip.6453M, Araip.654RM, Araip.67R8V, Araip.6B1W5, Araip.6B3FB, Araip.6S4UF, Araip.6V5JG, Araip.6V6IZ, Araip.71E8A, Araip.72448, Araip.72JTP, Araip.73U55, Araip.74LBQ, Araip.77W2H, Araip.7F4UY, Araip.7H31W, Araip.7JA5Q, Araip.7KF5L, Araip.7U0UJ, Araip.7UJ37, Araip.8052H,
Araip.81LC6, Araip.83S01, Araip.84N0H, Araip.85H97, Araip.88ZTU, Araip.8C5FW, Araip.8F3VH, Araip.8H7R5, Araip.8HB4V, Araip.8J4LB, Araip.8JA9Y, Araip.8K1LK, Araip.8MG4D, Araip.8N9UM, Araip.8R852, Araip.8TU1J, Araip.8V7ZQ, Araip.90V1Z, Araip.91FU3, Araip.92L0C, Araip.93XSY, Araip.94NYA, Araip.958Z4, Araip.97NC5, Araip.9BY88,
Araip.9D5D5, Araip.9D7BL, Araip.9G4LV, Araip.9HV2M, Araip.9K299, Araip.A05Y7, Araip.A30HP, Araip.A326N, Araip.A523G, Araip.A7M57, Araip.A7XQQ, Araip.AA42A, Araip.AB6K1, Araip.AFD6R, Araip.AJ99C, Araip.AMD1M, Araip.AN4XQ, Araip.AP7FN, Araip.AU5HG, Araip.AUN5Y, Araip.AWT3S, Araip.AYD5S, Araip.B3AHS, Araip.B5565, Araip.B56B4,
Araip.B71N6, Araip.B8KUK, Araip.B8YA7, Araip.B9TWE, Araip.BCA9V, Araip.BD5AY, Araip.BDC4Y, Araip.BDN74, Araip.BG5WL, Araip.BHV1A, Araip.BJ0UP, Araip.BLL94, Araip.BNK4F, Araip.BT6B4, Araip.BUW68, Araip.BW3PB, Araip.C0Y3A, Araip.C21PK, Araip.C66EI, Araip.C7PJE, Araip.C9J41, Araip.CB96R, Araip.CD626, Araip.CG1I7, Araip.CL471,
Araip.CP2BE, Araip.CSX4W, Araip.CV9I5, Araip.D2TDV, Araip.D5DLF, Araip.D5QVM, Araip.D6I05, Araip.D6IXM, Araip.D9XNI, Araip.DC7FR, Araip.DFU9Y, Araip.DJT6S, Araip.DLJ10, Araip.DND0B, Araip.DW3Y4, Araip.DWF6Z, Araip.E0VCC, Araip.E2X73, Araip.E43D4, Araip.E6TMS, Araip.E7ENS, Araip.E928X, Araip.EBE31, Araip.EG39L, Araip.EH4GX,
Araip.EJ22R, Araip.EQ9JZ, Araip.EQT49, Araip.EY4XN, Araip.F0BPT, Araip.F77JF, Araip.F85DY, Araip.FEY2H, Araip.FKF0I, Araip.FL3IF, Araip.FNI26, Araip.G0TVN, Araip.G1HKM, Araip.G354H, Araip.G3NN0, Araip.G3R6I, Araip.G4GLJ, Araip.G4MYU, Araip.G4PE5, Araip.G6M9W, Araip.G9JL5, Araip.GI4T0, Araip.GLN5F, Araip.GPA1K, Araip.GQ95T,
Araip.GQX1K, Araip.H0738, Araip.H38RH, Araip.H4JHU, Araip.H79QJ, Araip.H9NKJ, Araip.HB16H, Araip.HE71K, Araip.HF6E7, Araip.HK2BK, Araip.HLH7K, Araip.HNS14, Araip.HS70H, Araip.HW1D0, Araip.HW8E3, Araip.I0N34, Araip.I1DI3, Araip.I2QPU, Araip.I3TLX, Araip.I83WR, Araip.I87AY, Araip.I9ZJ3, Araip.IT82Y, Araip.ITN4D, Araip.IV0J9,
Araip.IY8H0, Araip.J0Z53, Araip.J4JHJ, Araip.JD8B4, Araip.JGT6M, Araip.JL2EX, Araip.JQE7B, Araip.JSV6Q, Araip.JV5C1, Araip.JVJ09, Araip.JX92W, Araip.K0BUY, Araip.K0ZJI, Araip.K52YJ, Araip.K57AF, Araip.K5CPZ, Araip.K5IQ5, Araip.K60YG, Araip.K7CHB, Araip.K7TP1, Araip.KBI5C, Araip.KFH68, Araip.KH4WR, Araip.KTB5G, Araip.KTF6A,
Araip.KTV0I, Araip.KWT1V, Araip.KZA1A, Araip.L0TFD, Araip.L2VKJ, Araip.L3A4T, Araip.L8J6N, Araip.L9EZW, Araip.LA07L, Araip.LAN0P, Araip.LB1HQ, Araip.LJH0Z, Araip.LU736, Araip.LUW4R, Araip.M0JN0, Araip.M1RTA, Araip.M2VDH, Araip.M87GM, Araip.M9TCI, Araip.MGZ89, Araip.MH8GQ, Araip.MLX77, Araip.MM388, Araip.MN7Z7, Araip.MT0F6,
Araip.MT4QW, Araip.MU5GG, Araip.N3FDS, Araip.N3G6M, Araip.N5IED, Araip.NAP6N, Araip.NM39U, Araip.NNB7W, Araip.NP9TU, Araip.NX28V, Araip.P2ZI6, Araip.P4NWA, Araip.P75C0, Araip.PAJ8C, Araip.PBB5E, Araip.PFC6Q, Araip.PJ5UL, Araip.PJ6F5, Araip.PRT1U, Araip.Q6C8U, Araip.Q8RJ3, Araip.Q9692, Araip.QIP6V, Araip.QNY9B, Araip.QQJ4V,
Araip.QRJ2P, Araip.QS0ER, Araip.R0ASI, Araip.R14DN, Araip.R1MQB, Araip.R337E, Araip.R9Y6Y, Araip.RBW8D, Araip.RLZ5T, Araip.RMF8P, Araip.RPU1L, Araip.RS4E7, Araip.RWW1V, Araip.RY8YL, Araip.RZ7V8, Araip.S0PAC, Araip.S13N9, Araip.S3QCV, Araip.S9JTB, Araip.S9NC2, Araip.SE3HS, Araip.SH450, Araip.SZB84, Araip.T11TI, Araip.T25HF,
Araip.T42NE, Araip.TE4CX, Araip.TE7YX, Araip.TEC5C, Araip.TG23L, Araip.TH1R0, Araip.TSF8M, Araip.TXW4U, Araip.U3WWR, Araip.U81XM, Araip.UD2RB, Araip.UE2UP, Araip.UJR3L, Araip.UN6C4, Araip.V4KYR, Araip.V6SSZ, Araip.V78AG, Araip.V7N0F, Araip.V8XXW, Araip.VA9E3, Araip.VAZ7A, Araip.VBS8C, Araip.VC558, Araip.VEU5Q, Araip.VH64W,
Araip.VR25L, Araip.VT49U, Araip.VTG4C, Araip.W0IGR, Araip.W26DM, Araip.W5HJS, Araip.W6S6X, Araip.W83RE, Araip.WFE3U, Araip.WIR2G, Araip.WKQ5G, Araip.WP8L7, Araip.WRN93, Araip.WS6ZM, Araip.WW4VY, Araip.X05NJ, Araip.X09HZ, Araip.X11II, Araip.X1AHC, Araip.X2FWP, Araip.X2IEW, Araip.X3G2J, Araip.X9FTP, Araip.XA02C, Araip.XA1DG,
Araip.XAY4D, Araip.XE7B2, Araip.XQ8U4, Araip.XRM4G, Araip.XYR3M, Araip.Y03J3, Araip.Y3M6J, Araip.Y69WY, Araip.YDT39, Araip.YF32I, Araip.YGJ1S, Araip.YK85W, Araip.YKK11, Araip.YXJ3K, Araip.Z2UT4, Araip.Z2W11, Araip.Z40JQ, Araip.Z4ATC, Araip.Z7WJG, Araip.Z8IC2, Araip.ZB615, Araip.ZDE30, Araip.ZI7LB, Araip.ZI89S, Araip.ZJN5R,
Araip.ZL1WA, Araip.ZL8H3, Araip.ZMN09, Araip.ZN4DN, Araip.ZPK2M, Araip.ZS4QP, Araip.ZS58Q, Araip.ZWR83

Regulon: Araip.NL359 targets
